A KEGG organism pathway
Organism: Proteus hauseri (Prokaryotes > Bacteria > Enterobacteria > Proteus)
Projected from a reference pathway through KEGG orthologs, so not all of it need apply to this organism.

[Genes]
* PH4a_02115: 5-formyltetrahydrofolate cyclo-ligase [K01934; EC 6.3.3.2]
* PH4a_03930: type 3 dihydrofolate reductase [K00287; EC 1.5.1.3]
* PH4a_01560: serine hydroxymethyltransferase [K00600; EC 2.1.2.1]
* PH4a_03845: thymidylate synthase [K00560; EC 2.1.1.45]
* PH4a_05340: methionine synthase [K00548; EC 2.1.1.13]

The pathway described above: Folate transport and metabolism - Proteus hauseri
KEGG pathway phau04981
Class: Organismal Systems > Digestive system
